# Secondary metabolism > terpenoids > terpene biosynthesis > triterpenoid synthase

Organism: Beta vulgaris
Source: MapMan bin assignment (PLAZA 5.0)

Genes assigned to this bin (4):
EL10Ac2g03615, EL10Ac7g18118, EL10Ac2g03619, EL10Ac5g11880

Identifier: 9.1.4.3
Parent bin: Secondary metabolism > terpenoids > terpene biosynthesis
